EMBL GEMs Thermanaerothrix daxensis GNS 1: Lysine metabolism
Organism: Thermanaerothrix daxensis GNS 1
6 reactions and 3 genes.
The model file names no subsystems; reactions are grouped by the subsystem or pathway that their identifiers have in BiGG, VMH, KEGG or MetaCyc, so a group may be only a fragment of its pathway.

- L-Lysine + O2 → CO2 + H+ + H2O + 5-Aminopentanamide in the cytosol. Lysine oxygenase (EC 1.13.12.2), no gene assigned.
- H2O + 5-Aminopentanamide → 5-Aminopentanoate + Ammonia in the cytosol. APENTAMAH (EC 3.5.1.30), no gene assigned.
- 2-Oxoglutarate + 5-Aminopentanoate ⇌ L-Glutamate + 5-Oxopentanoate in the cytosol. 5-aminopentanoate:2-oxoglutarate aminotransferase (EC 2.6.1.48), encoded by WP_054522365.1.
- H2O + NAD+ + 5-Oxopentanoate → 2 H+ + NADH + Glutarate in the cytosol. Glutarate-semialdehyde:NAD+ oxidoreductase (EC 1.2.1.20), encoded by WP_054521235.1.
- ATP + CoA + Glutarate → ADP + Phosphate + Glutaryl-CoA in the cytosol. Glutaryl-CoA synthetase (EC 6.2.1.6), encoded by WP_054521048.1.
- FAD + H+ + Glutaryl-CoA → Crotonoyl-CoA + CO2 + FADH2 in the cytosol. Glutaryl-CoA dehydrogenase (citosol) (EC 1.3.99.7), no gene assigned.

Genes: WP_054522365.1, WP_054521048.1, WP_054521235.1